Peptidoglycan biosynthesis in unclassified Veillonella (metagenomic species pangenome msp_1294)
Subsystem of Gut microbiome atlas model msp_1294, a genome-scale metabolic model of unclassified Veillonella (metagenomic species pangenome msp_1294). It holds 7 reactions.
The model file names no subsystems; reactions are grouped by the subsystem or pathway that their identifiers have in BiGG, VMH, KEGG or MetaCyc, so a group may be only a fragment of its pathway.

- ATP + Ala-Ala + UDP-N-acetylmuramoyl-L-alanyl-D-glutamyl-L-lysine => ADP + Phosphate + H+ + UDP-N-acetylmuramoyl-L-alanyl-D-glutamyl-L-lysyl-D-alanyl-D-alanine in the cytosol. UDP-N-acetylmuramoyl-L-alanyl-D-glutamyl-L-lysine:alanyl-D-alanine (EC 6.3.2.10), no gene assigned.
- ATP + Ala-Ala + UDP-N-acetylmuramoyl-L-alanyl-gamma-D-glutamyl-L-lysine => ADP + Phosphate + H+ + UDPMurAc(oyl-L-Ala-D-gamma-Glu-L-Lys-D-Ala-D-Ala) in the cytosol. UDP-N-acetylmuramoyl-L-alanyl-D-glutamyl-L-lysine:alanyl-D-alanine (EC 6.3.2.10), no gene assigned.
- Undecaprenylphosphate + UDPMurAc(oyl-L-Ala-D-gamma-Glu-L-Lys-D-Ala-D-Ala) <=> UMP + MurAc(oyl-L-Ala-D-gamma-Glu-L-Lys-D-Ala-D-Ala)-diphospho- undecaprenol in the cytosol. UDPMurAc(oyl-L-Ala-D-gamma-Glu-L-Lys-D-Ala-D-Ala):undecaprenyl- (EC 2.7.8.13), no gene assigned.
- Undecaprenylphosphate + UDP-N-acetylmuramoyl-L-alanyl-D-glutamyl-6-carboxy-L-lysyl-D-alanyl- D-alanine <=> UMP + Undecaprenyl-diphospho-N-acetylmuramoyl-L-alanyl-D-glutamyl-meso-2-6-diaminopimeloyl-D-alanyl-D-alanine in the cytosol. UDPMurAc(oyl-L-Ala-D-gamma-Glu-L-Lys-D-Ala-D-Ala):undecaprenyl- (EC 2.7.8.13), no gene assigned.
- UDP-N-acetylglucosamine + Undecaprenyl-diphospho-N-acetylmuramoyl-L-alanyl-D-glutamyl-meso-2-6-diaminopimeloyl-D-alanyl-D-alanine <=> UDP + Undecaprenyl-diphospho-N-acetylmuramoyl--N-acetylglucosamine-L-ala-D-glu-meso-2-6-diaminopimeloyl-D-ala-D-ala in the cytosol. UDP-N-acetylglucosamine-N-acetylmuramyl-(pentapeptide)pyrophosphoryl-undecaprenol N-acetylglucosamine transferase (EC 2.4.1.227), no gene assigned.
- ATP + NH3 + Undecaprenyl-diphospho-N-acetylmuramoyl-(N-acetylglucosamine)-L-alanyl-gamma-D-glutamyl-L-lysyl-D-alanyl-D-alanine => ADP + Phosphate + H+ + Undecaprenyl-diphospho-N-acetylmuramoyl-(N-acetylglucosamine)-L-alanyl-D-isoglutaminyl-L-lysyl-D-alanyl-D-alanine in the cytosol. Undecaprenyl-diphospho-N-acetylmuramoyl-(N-acetylglucosamine)- (EC 6.3.1.2), no gene assigned.
- H2O + Bactoprenyl diphosphate => Phosphate + H+ + Undecaprenylphosphate in the cytosol. Undecaprenyl-diphosphate phosphohydrolase (EC 3.6.1.27), no gene assigned.